Folate biosynthesis - Tistrella mobilis
KEGG pathway tmo00790
Organism: Tistrella mobilis (Prokaryotes > Bacteria > Alphaproteobacteria > Tistrella)
Derived from the reference map by orthology, which does not show that the pathway is active here.
Class: Metabolism > Metabolism of cofactors and vitamins

PreQ1 biosynthesis, GTP => 7-Aminomethyl-7-deazaguanine (module M00988, complete in this genome)
Step 1: GTP => Formamidopyrimidine nucleoside triphosphate. GTP + H2O <=> Formamidopyrimidine nucleoside triphosphate (R00428, EC 3.5.4.16). Catalysed by GTP cyclohydrolase IA: folE (TMO_3332), folE (TMO_a0278); GTP cyclohydrolase IB: TMO_0526.
Step 2: Formamidopyrimidine nucleoside triphosphate => 2,5-Diaminopyrimidine nucleoside triphosphate. Formamidopyrimidine nucleoside triphosphate + H2O <=> 2,5-Diaminopyrimidine nucleoside triphosphate + Formate (R05046, EC 3.5.4.16). Catalysed by GTP cyclohydrolase IA: folE; GTP cyclohydrolase IB: TMO_0526.
Step 3: 2,5-Diaminopyrimidine nucleoside triphosphate <=> 2,5-Diamino-6-(5'-triphosphoryl-3',4'-trihydroxy-2'-oxopentyl)-amino-4-oxopyrimidine (R05048, EC 3.5.4.16). Catalysed by GTP cyclohydrolase IA: folE; GTP cyclohydrolase IB: TMO_0526.
Step 4: 2,5-Diamino-6-(5'-triphosphoryl-3',4'-trihydroxy-2'-oxopentyl)-amino-4-oxopyrimidine => 7,8-Dihydroneopterin 3'-triphosphate. 7,8-Dihydroneopterin 3'-triphosphate + H2O <=> 2,5-Diamino-6-(5'-triphosphoryl-3',4'-trihydroxy-2'-oxopentyl)-amino-4-oxopyrimidine (R04639, EC 3.5.4.16). Catalysed by GTP cyclohydrolase IA: folE; GTP cyclohydrolase IB: TMO_0526.
Step 5: 7,8-Dihydroneopterin 3'-triphosphate => 6-Carboxy-5,6,7,8-tetrahydropterin. 7,8-Dihydroneopterin 3'-triphosphate + H2O <=> 6-Carboxy-5,6,7,8-tetrahydropterin + Acetaldehyde + Triphosphate (R09959, EC 4.1.2.50). Catalysed by 6-pyruvoyltetrahydropterin/6-carboxytetrahydropterin synthase: queD (TMO_d0020).
Step 6: 6-Carboxy-5,6,7,8-tetrahydropterin => 7-Carboxy-7-carbaguanine. 6-Carboxy-5,6,7,8-tetrahydropterin <=> 7-Carboxy-7-carbaguanine + Ammonia (R10002, EC 4.3.99.3). Catalysed by 7-carboxy-7-deazaguanine synthase: ygcF (TMO_d0019).
Step 7: 7-Carboxy-7-carbaguanine => 7-Cyano-7-carbaguanine. 2 ATP + Ammonia + 7-Carboxy-7-carbaguanine <=> 2 AMP + 2 Diphosphate + 7-Cyano-7-carbaguanine (R09978, EC 6.3.4.20). Catalysed by 7-cyano-7-deazaguanine synthase: queC (TMO_d0021).
Step 8: 7-Cyano-7-carbaguanine => 7-Aminomethyl-7-carbaguanine. 7-Aminomethyl-7-carbaguanine + 2 NADP+ <=> 7-Cyano-7-carbaguanine + 2 NADPH + 2 H+ (R07605, EC 1.7.1.13). Catalysed by 7-cyano-7-deazaguanine reductase: queF (TMO_3097).

Molybdenum cofactor biosynthesis, GTP => molybdenum cofactor (module M00880, complete in this genome)
Step 1: GTP => (8S)-3',8-Cyclo-7,8-dihydroguanosine 5'-triphosphate. GTP + S-Adenosyl-L-methionine + Reduced acceptor <=> (8S)-3',8-Cyclo-7,8-dihydroguanosine 5'-triphosphate + 5'-Deoxyadenosine + L-Methionine + Acceptor (R09394, EC 4.1.99.22). Catalysed by GTP 3',8-cyclase: moaA (TMO_1219), moaA (TMO_b0459).
Step 2: (8S)-3',8-Cyclo-7,8-dihydroguanosine 5'-triphosphate => Precursor Z. (8S)-3',8-Cyclo-7,8-dihydroguanosine 5'-triphosphate + H2O <=> Precursor Z + Diphosphate (R11372, EC 4.6.1.17). Catalysed by cyclic pyranopterin monophosphate synthase: moaC (TMO_1761).
Step 3: Precursor Z => Molybdopterin. Precursor Z + 2 Thiocarboxy-[sulfur-carrier protein] <=> Molybdopterin + 2 Sulfur-carrier protein (R09395, EC 2.8.1.12). Catalysed by MoaE-MoaD fusion protein: moaE (TMO_c0132).
Step 4: Molybdopterin => Adenylated molybdopterin. ATP + Molybdopterin <=> Diphosphate + Adenylated molybdopterin (R09726, EC 2.7.7.75). Catalysed by molybdopterin adenylyltransferase: moaB (TMO_2678); molybdopterin adenylyltransferase: TMO_b0460.
Step 5: Adenylated molybdopterin => Molybdoenzyme molybdenum cofactor. Adenylated molybdopterin + Molybdate <=> Molybdoenzyme molybdenum cofactor + AMP + H2O (R09735, EC 2.10.1.1). Catalysed by molybdopterin molybdotransferase: moeA (TMO_1762), moeA (TMO_b0457).

Tetrahydrofolate biosynthesis, GTP => THF (module M00126, partly present)
Step 1: GTP => Formamidopyrimidine nucleoside triphosphate. Reaction R00428 (folE, TMO_0526), as in step 1 of module M00988.
Step 2: Formamidopyrimidine nucleoside triphosphate => 2,5-Diaminopyrimidine nucleoside triphosphate. Reaction R05046 (folE, TMO_0526), as in step 2 of module M00988.
Step 3: 2,5-Diaminopyrimidine nucleoside triphosphate => 2,5-Diamino-6-(5'-triphosphoryl-3',4'-trihydroxy-2'-oxopentyl)-amino-4-oxopyrimidine. Reaction R05048 (folE, TMO_0526), as in step 3 of module M00988.
Step 4: 2,5-Diamino-6-(5'-triphosphoryl-3',4'-trihydroxy-2'-oxopentyl)-amino-4-oxopyrimidine => 7,8-Dihydroneopterin 3'-triphosphate. Reaction R04639 (folE, TMO_0526), as in step 4 of module M00988.
Step 5: 7,8-Dihydroneopterin 3'-triphosphate => Dihydroneopterin phosphate. Reaction R04638. No gene is listed for this step.
Step 6: Dihydroneopterin phosphate => 7,8-Dihydroneopterin. Reaction R04621. No gene is listed for this step.
Step 7: 7,8-Dihydroneopterin => 6-(Hydroxymethyl)-7,8-dihydropterin. 7,8-Dihydroneopterin <=> Glycolaldehyde + 6-(Hydroxymethyl)-7,8-dihydropterin (R03504, EC 4.1.2.25). Catalysed by 7,8-dihydroneopterin aldolase/epimerase/oxygenase: folB (TMO_c0129).
Step 8: 6-(Hydroxymethyl)-7,8-dihydropterin => 6-Hydroxymethyl-7,8-dihydropterin diphosphate. ATP + 6-(Hydroxymethyl)-7,8-dihydropterin <=> AMP + 6-Hydroxymethyl-7,8-dihydropterin diphosphate (R03503, EC 2.7.6.3). Catalysed by 2-amino-4-hydroxy-6-hydroxymethyldihydropteridine diphosphokinase: folK (TMO_1589).
Step 9: From the product of step 7: 6-(Hydroxymethyl)-7,8-dihydropterin => Dihydropteroate. 6-(Hydroxymethyl)-7,8-dihydropterin + 4-Aminobenzoate <=> Dihydropteroate + H2O (R03066, EC 2.5.1.15). Catalysed by dihydropteroate synthase: folP (TMO_0912).
Step 10: From the product of step 8: 6-Hydroxymethyl-7,8-dihydropterin diphosphate => Dihydropteroate. 6-Hydroxymethyl-7,8-dihydropterin diphosphate + 4-Aminobenzoate <=> Diphosphate + Dihydropteroate (R03067, EC 2.5.1.15). Catalysed by dihydropteroate synthase: folP.
Step 11: Dihydropteroate => Dihydrofolate. ATP + Dihydropteroate + L-Glutamate <=> ADP + Orthophosphate + Dihydrofolate (R02237, EC 6.3.2.12, 6.3.2.17). Catalysed by dihydrofolate synthase / folylpolyglutamate synthase: TMO_3237, TMO_3240.
Step 12: Dihydrofolate <=> Tetrahydrofolate. Reaction R00936 or R00939. No gene is listed for this step.

Further reactions
- GTP => 2,5-Diamino-6-(5-phospho-D-ribosylamino)pyrimidin-4(3H)-one. GTP + 4 H2O <=> Formate + 2,5-Diamino-6-(5-phospho-D-ribosylamino)pyrimidin-4(3H)-one + 2 Orthophosphate (R00425, EC 3.5.4.25). Catalysed by GTP cyclohydrolase II: ribA (TMO_3432); 3,4-dihydroxy 2-butanone 4-phosphate synthase / GTP cyclohydrolase II: TMO_1821, ribB (TMO_2035).
- 7,8-Dihydroneopterin 3'-triphosphate => 6-Pyruvoyltetrahydropterin. 7,8-Dihydroneopterin 3'-triphosphate <=> 6-Pyruvoyltetrahydropterin + Triphosphate (R04286, EC 4.2.3.12). Catalysed by 6-pyruvoyltetrahydropterin/6-carboxytetrahydropterin synthase: queD.
- 7,8-Dihydroneopterin => 7,8-Dihydroxanthopterin. 7,8-Dihydroneopterin + Oxygen <=> 7,8-Dihydroxanthopterin + Formate + Glycolaldehyde (R11037, EC 1.13.11.81). Catalysed by 7,8-dihydroneopterin aldolase/epimerase/oxygenase: folB.
- 7,8-Dihydroneopterin <=> 7,8-Dihydromonapterin (R11073, EC 5.1.99.8). Catalysed by 7,8-dihydroneopterin aldolase/epimerase/oxygenase: folB.
- Tetrahydrofolate <=> THF-L-glutamate. ATP + Tetrahydrofolate + L-Glutamate <=> ADP + Orthophosphate + THF-L-glutamate (R00942, EC 6.3.2.17). Catalysed by dihydrofolate synthase / folylpolyglutamate synthase: TMO_3237, TMO_3240.
- Tetrahydrobiopterin => 4a-Hydroxytetrahydrobiopterin. L-Phenylalanine + Tetrahydrobiopterin + Oxygen <=> L-Tyrosine + 4a-Hydroxytetrahydrobiopterin (R07211, EC 1.14.16.1). Catalysed by phenylalanine-4-hydroxylase: phhA (TMO_0657).
- 4a-Hydroxytetrahydrobiopterin => Dihydrobiopterin. 4a-Hydroxytetrahydrobiopterin <=> Dihydrobiopterin + H2O (R04734, EC 4.2.1.96). Catalysed by 4a-hydroxytetrahydrobiopterin dehydratase: TMO_3164.
- Molybdoenzyme molybdenum cofactor => Guanylyl molybdenum cofactor. Molybdoenzyme molybdenum cofactor + GTP <=> Guanylyl molybdenum cofactor + Diphosphate (R11581, EC 2.7.7.77). Catalysed by molybdenum cofactor guanylyltransferase: mobA (TMO_1199).
- Chorismate => 4-Amino-4-deoxychorismate. Chorismate + L-Glutamine <=> 4-Amino-4-deoxychorismate + L-Glutamate (R01716, EC 2.6.1.85). Catalysed by para-aminobenzoate synthetase: pab (TMO_0539).
- THF-polyglutamate <=> THF-polyglutamate. ATP + THF-polyglutamate(n) + L-Glutamate <=> ADP + Orthophosphate + THF-polyglutamate(n+1) (R04241, EC 6.3.2.17). Catalysed by dihydrofolate synthase / folylpolyglutamate synthase: TMO_3237, TMO_3240.

Compounds on the reference map, across all species
GTP; Tetrahydrofolate; 5-Phospho-alpha-D-ribose 1-diphosphate; 4-Hydroxybenzoate; Chorismate; Glycolaldehyde; Dihydrobiopterin; Tetrahydrobiopterin; Dihydrofolate; Folate; 4-Aminobenzoate; Sepiapterin; Dihydropteroate; 5,6,7,8-Tetrahydromethanopterin; 6-(Hydroxymethyl)-7,8-dihydropterin; 2,5-Diamino-6-(5-phospho-D-ribosylamino)pyrimidin-4(3H)-one; Pyrimidodiazepine; 7,8-Dihydrobiopterin; THF-polyglutamate; 6-Pyruvoyltetrahydropterin; 6-Lactoyl-5,6,7,8-tetrahydropterin; 6-Hydroxymethyl-7,8-dihydropterin diphosphate; 7,8-Dihydroneopterin; 7,8-Dihydroneopterin 3'-triphosphate; Formamidopyrimidine nucleoside triphosphate; 2,5-Diaminopyrimidine nucleoside triphosphate; Molybdopterin; Dihydroneopterin phosphate; Neopterin; 7,8-Dihydromethanopterin; 2,5-Diamino-6-(5'-triphosphoryl-3',4'-trihydroxy-2'-oxopentyl)-amino-4-oxopyrimidine; Biopterin; THF-L-glutamate; 4-Amino-4-deoxychorismate; 4a-Hydroxytetrahydrobiopterin; 7-Cyano-7-carbaguanine; 7-Aminomethyl-7-carbaguanine; Molybdoenzyme molybdenum cofactor; Precursor Z; Tetrahydrosarcinapterin; Adenylated molybdopterin; Guanylyl molybdenum cofactor; 6-Carboxy-5,6,7,8-tetrahydropterin; 7-Carboxy-7-carbaguanine; L-threo-Tetrahydrobiopterin; 4-(beta-D-Ribofuranosyl)aniline 5'-phosphate; N-[(7,8-Dihydropterin-6-yl)methyl]-4-(beta-D-ribofuranosyl)aniline 5'-phosphate; 7,8-Dihydroneopterin 2'-phosphate; 7,8-Dihydroneopterin 2',3'-cyclic phosphate; 5,6,7,8-Tetrahydromonapterin; 7,8-Dihydromonapterin; 7,8-Dihydroxanthopterin; 7,8-Dihydromonapterin 3'-triphosphate; 4-(beta-D-Ribofuranosyl)phenol 5'-phosphate; (8S)-3',8-Cyclo-7,8-dihydroguanosine 5'-triphosphate; Cytidylyl molybdenum cofactor; Thio-molybdenum cofactor; 6-(1'-Hydroxy-2'-oxopropyl)-tetrahydropterin

Modules complete in this genome
- Molybdenum cofactor biosynthesis, GTP => molybdenum cofactor (M00880)
- PreQ1 biosynthesis, GTP => 7-Aminomethyl-7-deazaguanine (M00988)

Related pathways
- Purine metabolism; Benzoate degradation; Phenylalanine, tyrosine and tryptophan biosynthesis; One carbon pool by folate; Methane metabolism
